Glutathione metabolism - Thermus antranikianii
KEGG pathway tant00480
Organism: Thermus antranikianii (Prokaryotes > Bacteria > Deinococcota > Thermus)
Genes are placed on KEGG's reference pathway by orthology. The organism may not use every step.
Class: Metabolism > Metabolism of other amino acids

Reactions:
  5-Oxoproline => L-Glutamate. ATP + 5-Oxoproline + 2 H2O <=> ADP + Orthophosphate + L-Glutamate (R00251, EC 3.5.2.9). Catalysed by 5-oxoprolinase (ATP-hydrolysing) subunit A: KNN15_10455.
  Glutathione => Cys-Gly + L-Glutamate. Glutathione + H2O <=> Cys-Gly + L-Glutamate (R00494, EC 3.4.19.13). Catalysed by gamma-glutamyltranspeptidase / glutathione hydrolase: KNN15_11030.
  Cys-Gly => Glycine + L-Cysteine. Cys-Gly + H2O <=> L-Cysteine + Glycine (R00899, EC 3.4.11.1). Catalysed by leucyl aminopeptidase: KNN15_04705.
  Glutathione + L-Amino acid => (5-L-Glutamyl)-L-amino acid + Cys-Gly. Glutathione + L-Amino acid <=> Cys-Gly + (5-L-Glutamyl)-L-amino acid (R01262, EC 2.3.2.2). Catalysed by gamma-glutamyltranspeptidase / glutathione hydrolase: KNN15_11030.
  R-S-Glutathione => R-S-Cysteinylglycine + L-Glutamate. R-S-Glutathione + H2O <=> R-S-Cysteinylglycine + L-Glutamate (R03916, EC 2.3.2.2). Catalysed by gamma-glutamyltranspeptidase / glutathione hydrolase: KNN15_11030.
  R-S-Cysteinylglycine => S-Substituted L-cysteine + Glycine. R-S-Cysteinylglycine + H2O <=> S-Substituted L-cysteine + Glycine (R04951, EC 3.4.11.1). Catalysed by leucyl aminopeptidase: KNN15_04705.
  NADP+ => NADPH. Isocitrate + NADP+ <=> 2-Oxoglutarate + CO2 + NADPH + H+ (R00267, EC 1.1.1.42). Catalysed by isocitrate dehydrogenase: icd (KNN15_00810).
  Putrescine => Spermidine. S-Adenosylmethioninamine + Putrescine <=> 5'-Methylthioadenosine + Spermidine (R01920, EC 2.5.1.16). Catalysed by spermidine synthase: speE (KNN15_00630).
  Cadaverine => Aminopropylcadaverine. S-Adenosylmethioninamine + Cadaverine <=> 5'-Methylthioadenosine + Aminopropylcadaverine (R08359, EC 2.5.1.16). Catalysed by spermidine synthase: speE.
